Pyridoxine 5'-phosphate biosynthesis in Bartonella ancashensis

Class: Cofactor biosynthesis. Proteins placed by automatic annotation (unreviewed entries).

Sub-pathway: pyridoxine 5'-phosphate from D-erythrose 4-phosphate
Step 4 of 5: 4-hydroxythreonine-4-phosphate dehydrogenase (EC 1.1.1.262). Genes: pdxA (PU02_1155, A0A0M4LH87)
  4-(phosphooxy)-L-threonine + NAD(+) = 3-amino-2-oxopropyl phosphate + CO2 + NADH [RHEA:32275]
Step 5 of 5: pyridoxine 5'-phosphate synthase (EC 2.6.99.2). Genes: pdxJ (PU02_0836, A0A0M4L893)
  3-amino-2-oxopropyl phosphate + 1-deoxy-D-xylulose 5-phosphate = pyridoxine 5'-phosphate + phosphate + 2 H2O + H(+) [RHEA:15265]
